# Polyamine metabolism > polyamine conjugation

Organism: Brassica rapa
Source: MapMan bin assignment (PLAZA 5.0)

Polyamine metabolism > polyamine conjugation > spermidine disinapoyl transferase (6):
- BraA03t14971Z
- BraA08t33915Z
- BraA03t14965Z
- BraA03t14973Z
- BraA10t44935Z
- BraA08t33066Z

Polyamine metabolism > polyamine conjugation > spermidine hydroxycinnamoyl transferase (2):
BraA06t26233Z, BraA09t36864Z

Polyamine metabolism > polyamine conjugation > polyamine N-acetyltransferase (NATA) (1):
- BraA03t11418Z

Identifier: 8.4
Parent bin: Polyamine metabolism
Child terms with annotated genes: Polyamine metabolism > polyamine conjugation > spermidine disinapoyl transferase (6); Polyamine metabolism > polyamine conjugation > spermidine hydroxycinnamoyl transferase (2); Polyamine metabolism > polyamine conjugation > polyamine N-acetyltransferase (NATA) (1)
